One subsystem of AGORA2 Blautia luti ERR2221098, a genome-scale metabolic model of Blautia luti ERR2221098, version 2.01: 12 reactions and 14 genes.

1. S-adenosylhomocysteine nucleosidase reversible, EC 3.2.2.9
   S-Adenosyl-L-homocysteine + H2O <-> Adenine + S-Ribosyl-L-homocysteine  (cytosol)
   Genes: ERR2221098.contigs.RAST.CDS.974 and ERR2221098.contigs.RAST.CDS.974
   MetaNetX MNXR579

2. S-ribosylhomocysteine cleavage enzyme, EC 4.4.1.21
   S-Ribosyl-L-homocysteine -> 4,5-dihydroxy-2,3-pentanedione + L-homocysteine  (cytosol)
   Genes: ERR2221098.contigs.RAST.CDS.1752
   MetaNetX MNXR4623

3. O-Acetyl-L-homoserine acetate-lyase, EC 2.5.1.49
   O-Acetyl-L-homoserine + Reduced thioredoxin + thiosulfate(2-) <-> Acetate + H+ + L-homocysteine + Sulfite + Oxidized thioredoxin  (cytosol)
   Genes: ERR2221098.contigs.RAST.CDS.2654 or ERR2221098.contigs.RAST.CDS.794 or ERR2221098.contigs.RAST.CDS.3400
   MetaNetX MNXR93985

4. cysteine synthase (Thiosulfate), EC 2.5.1.47
   O-Acetyl-L-serine + Reduced thioredoxin + thiosulfate(2-) <-> Acetate + L-cysteine + H+ + Sulfite + Oxidized thioredoxin  (cytosol)
   Genes: ERR2221098.contigs.RAST.CDS.3398
   MetaNetX MNXR82091

5. 5-MethyltetrahydrofolateL-homocysteine S-methyltransferase, EC 2.1.1.13
   5-Methyltetrahydrofolate + L-homocysteine <-> H+ + L-methionine + 5,6,7,8-Tetrahydrofolate  (cytosol)
   Genes: ERR2221098.contigs.RAST.CDS.1481 or ERR2221098.contigs.RAST.CDS.743
   MetaNetX MNXR3495

6. Methionine Adenosyltransferase, EC 2.5.1.6
   ATP + H2O + L-methionine -> S-Adenosyl-L-methionine + phosphate + Diphosphate  (cytosol)
   Genes: ERR2221098.contigs.RAST.CDS.2267 or ERR2221098.contigs.RAST.CDS.270
   Rhea 21083; KEGG R00177; MetaNetX MNXR101407

7. O-acetylhomoserine (thiol)-lyase, EC 2.5.1.49
   O-Acetyl-L-homoserine + Hydrogen sulfide -> Acetate + H+ + L-homocysteine  (cytosol)
   Genes: ERR2221098.contigs.RAST.CDS.794 or ERR2221098.contigs.RAST.CDS.3400 or ERR2221098.contigs.RAST.CDS.2654
   MetaNetX MNXR30666

8. homoserine O-succinyltransferase, EC 2.3.1.46
   L-homoserine + Succinyl-CoA -> CoA + O-Succinyl-L-homoserine  (cytosol)
   Genes: ERR2221098.contigs.RAST.CDS.771
   MetaNetX MNXR3051

9. O-succinylhomoserine lyase (H2S), irreversible, EC 4.2.99.9
   Hydrogen sulfide + O-Succinyl-L-homoserine -> H+ + L-homocysteine + Succinate  (cytosol)
   Genes: ERR2221098.contigs.RAST.CDS.2654 or ERR2221098.contigs.RAST.CDS.794 or ERR2221098.contigs.RAST.CDS.3400
   MetaNetX MNXR32404

10. Serine acetyltransferase (EC 2.3.1.30)
   Acetyl-CoA + L-serine -> O-Acetyl-L-serine + CoA  (cytosol)
   Genes: ERR2221098.contigs.RAST.CDS.2429
   MetaNetX MNXR4808

11. cysteine synthase, EC 2.5.1.47
   O-Acetyl-L-serine + Hydrogen sulfide -> Acetate + L-cysteine + H+  (cytosol)
   Genes: ERR2221098.contigs.RAST.CDS.3398
   MetaNetX MNXR30965

12. L-Serine Ammonia-Lyase Ec:4.3.1.17
   L-serine -> Ammonium + Pyruvate  (cytosol)
   Genes: ERR2221098.contigs.RAST.CDS.715 and ERR2221098.contigs.RAST.CDS.714
   MetaNetX MNXR84190

Genes: ERR2221098.contigs.RAST.CDS.974, ERR2221098.contigs.RAST.CDS.794, ERR2221098.contigs.RAST.CDS.3400, ERR2221098.contigs.RAST.CDS.2654, ERR2221098.contigs.RAST.CDS.3398, ERR2221098.contigs.RAST.CDS.771, ERR2221098.contigs.RAST.CDS.2267, ERR2221098.contigs.RAST.CDS.270, ERR2221098.contigs.RAST.CDS.1481, ERR2221098.contigs.RAST.CDS.743, ERR2221098.contigs.RAST.CDS.1752, ERR2221098.contigs.RAST.CDS.2429, ERR2221098.contigs.RAST.CDS.715, ERR2221098.contigs.RAST.CDS.714

Subsystem: Methionine and cysteine metabolism